One subsystem of AGORA2 Enterococcus faecium ERR2221216, a genome-scale metabolic model of Enterococcus faecium ERR2221216, version 2.01: 12 reactions and 14 genes.

1. S-adenosylhomocysteine nucleosidase reversible, EC 3.2.2.9
   S-Adenosyl-L-homocysteine + Water <-> Adenine + S-Ribosyl-L-homocysteine  (cytosol)
   Genes: ERR2221216.contigs.RAST.CDS.2049 and ERR2221216.contigs.RAST.CDS.2049

2. S-ribosylhomocysteine cleavage enzyme, EC 4.4.1.21
   S-Ribosyl-L-homocysteine -> 4,5-dihydroxy-2,3-pentanedione + L-homocysteine  (cytosol)
   Genes: ERR2221216.contigs.RAST.CDS.1980

3. Cystathionine Beta-Synthase, EC 4.2.1.22
   L-homocysteine + L-serine -> L-cystathionine + Water  (cytosol)
   Genes: ERR2221216.contigs.RAST.CDS.1982

4. Cystathionine G-Lyase, EC 4.4.1.1
   L-cystathionine + Water -> 2-Oxobutanoate + L-cysteine + Ammonium  (cytosol)
   Genes: ERR2221216.contigs.RAST.CDS.1981

5. Cysteine Desulfhydrase, EC 4.4.1.1
   L-cysteine + Water -> Hydrogen sulfide + Ammonium + Pyruvate  (cytosol)
   Genes: ERR2221216.contigs.RAST.CDS.1981 or ERR2221216.contigs.RAST.CDS.1172

6. cysteine synthase, EC 2.5.1.47
   O-Acetyl-L-serine + Hydrogen sulfide -> Acetate + L-cysteine + proton  (cytosol)
   Genes: ERR2221216.contigs.RAST.CDS.2722

7. cysteine synthase (Thiosulfate), EC 2.5.1.47
   O-Acetyl-L-serine + Reduced thioredoxin + thiosulfate(2-) <-> Acetate + L-cysteine + proton + Sulfite + Oxidized thioredoxin  (cytosol)
   Genes: ERR2221216.contigs.RAST.CDS.2722

8. L-methionine-S-oxide reductase, reversible, EC 1.8.4.13, 1.8.4.14
   L-Methionine Sulfoxide + Reduced thioredoxin <-> Water + L-methionine + Oxidized thioredoxin  (cytosol)
   Genes: ERR2221216.contigs.RAST.CDS.1921 or ERR2221216.contigs.RAST.CDS.35 or ERR2221216.contigs.RAST.CDS.505 or ERR2221216.contigs.RAST.CDS.555

9. Methionine Adenosyltransferase, EC 2.5.1.6
   ATP + Water + L-methionine -> S-Adenosyl-L-methionine + hydrogenphosphate + Diphosphate  (cytosol)
   Genes: ERR2221216.contigs.RAST.CDS.831

10. cystathionine b-lyase, EC 4.4.1.8
   L-cystathionine + Water -> L-homocysteine + Ammonium + Pyruvate  (cytosol)
   Genes: ERR2221216.contigs.RAST.CDS.1172

11. Serine acetyltransferase (EC 2.3.1.30)
   Acetyl-CoA + L-serine -> O-Acetyl-L-serine + Coenzyme A  (cytosol)
   Genes: ERR2221216.contigs.RAST.CDS.2159

12. L-Serine Ammonia-Lyase Ec:4.3.1.17
   L-serine -> Ammonium + Pyruvate  (cytosol)
   Genes: ERR2221216.contigs.RAST.CDS.642 and ERR2221216.contigs.RAST.CDS.641

Subsystem: Methionine and cysteine metabolism